Target: RPS6KB1
Organism: Homo sapiens
Evidence: text mining, prediction, high-throughput screens or automatic expansion of pathway diagrams; not curated as such by hand
Identifier: P23443
Protein name: Ribosomal protein S6 kinase beta-1

Text-mined or predicted regulation:
- INS (Insulin) acts on RPS6KB1 [REACH, Sparser; PMID 12150915, 12403809, 12537604, 16584539, 17386266, 17976640, 18237733, 18276828, 19574345, 20444419, 22842983, 23261705, 23866690, 25056877, 25136826, 25813876, 25863250, 26348909, 27769066, 29496905]
- GSK3B (Glycogen synthase kinase-3 beta) acts on RPS6KB1 [NetworKIN, REACH, Sparser; PMID 17570479, 28639695, 29143288]
- IGF1 (Insulin-like growth factor 1) acts on RPS6KB1 [REACH, Sparser; PMID 19795384, 19956695, 23119004]
- LEP (Leptin) acts on RPS6KB1 [REACH, Sparser; PMID 19774101, 24151494]
- PRKDC (DNA-dependent protein kinase catalytic subunit) acts on RPS6KB1 [NetworKIN, REACH; PMID 17570479, 25714019]
- SPP1 (Osteopontin) acts on RPS6KB1 [REACH, Sparser; PMID 20459645, 25754021]
- ABHD5 (1-acylglycerol-3-phosphate O-acyltransferase ABHD5) acts on RPS6KB1 [REACH; PMID 33219129]
- ACSL4 (Long-chain-fatty-acid--CoA ligase 4) acts on RPS6KB1 [REACH; PMID 26536660]
- ANXA1 (Annexin A1) acts on RPS6KB1 [REACH; PMID 30612880]
- APLN (Apelin) acts on RPS6KB1 [REACH; PMID 15385434]
- AURKA (Aurora kinase A) acts on RPS6KB1 [REACH, Sparser; PMID 30342037]
- BDNF (Neurotrophic factor BDNF precursor form) acts on RPS6KB1 [REACH, Sparser; PMID 20029971]
- BGLAP (Osteocalcin) acts on RPS6KB1 [Sparser; PMID 27689017]
- CALB2 (Calretinin) acts on RPS6KB1 [Sparser; PMID 27345368]
- CD55 (Complement decay-accelerating factor) acts on RPS6KB1 [REACH, Sparser; PMID 27345368]
- CDK2 (Cyclin-dependent kinase 2) acts on RPS6KB1 [NetworKIN; PMID 17570479]
- CXCL12 (Stromal cell-derived factor 1) acts on RPS6KB1 [REACH; PMID 20661426]
- DDIT4 (DNA damage-inducible transcript 4 protein) acts on RPS6KB1 [REACH; PMID 25056877]
- E2F1 (Transcription factor E2F1) acts on RPS6KB1 [Sparser; PMID 26356814]
- EDN1 (Endothelin-1) acts on RPS6KB1 [REACH; PMID 17976640]
- ELF3 (ETS-related transcription factor Elf-3) acts on RPS6KB1 [REACH; PMID 29050229]
- FGF7 (Fibroblast growth factor 7) acts on RPS6KB1 [REACH; PMID 29709474]
- GOLPH3 (Golgi phosphoprotein 3) acts on RPS6KB1 [REACH; PMID 28213314]
- GPAT3 (Glycerol-3-phosphate acyltransferase 3) acts on RPS6KB1 [REACH; PMID 17002884]
- IL6 (Interleukin-6) acts on RPS6KB1 [BEL-Large-Corpus; PMID 12515720]
- KRAS (GTPase KRas) acts on RPS6KB1 [BEL-Large-Corpus; PMID 12515720]
- LIPG (Endothelial lipase) acts on RPS6KB1 [Sparser; PMID 29234703]
- MAPK10 (Mitogen-activated protein kinase 10) acts on RPS6KB1 [NetworKIN; PMID 17570479]
- MAPK14 (Mitogen-activated protein kinase 14) acts on RPS6KB1 [NetworKIN; PMID 17570479]
- NDRG1 (Protein NDRG1) acts on RPS6KB1 [REACH; PMID 25161886]
- NRAS (GTPase NRas) acts on RPS6KB1 [BEL-Large-Corpus; PMID 12515720]
- OGT (UDP-N-acetylglucosamine--peptide N-acetylglucosaminyltransferase 110 kDa subunit) acts on RPS6KB1 [REACH; PMID 25636967]
- PAOX (Peroxisomal N(1)-acetyl-spermine/spermidine oxidase) acts on RPS6KB1 [REACH; PMID 20444419]
- PDGFRA (Platelet-derived growth factor receptor alpha) acts on RPS6KB1 [REACH; PMID 27014871]
- PHLDB1 (Pleckstrin homology-like domain family B member 1) acts on RPS6KB1 [REACH; PMID 20587420]
- PIK3C2B (Phosphatidylinositol 4-phosphate 3-kinase C2 domain-containing subunit beta) acts on RPS6KB1 [REACH; PMID 21946537]
- PRKCD (Protein kinase C delta type) acts on RPS6KB1 [REACH; PMID 21240464]
- RNF152 (E3 ubiquitin-protein ligase RNF152) acts on RPS6KB1 [REACH; PMID 25936802]
- ROR1 (Inactive tyrosine-protein kinase transmembrane receptor ROR1) acts on RPS6KB1 [REACH; PMID 31949551]
- RRAGA (Ras-related GTP-binding protein A) acts on RPS6KB1 [REACH; PMID 25936802]
- SIRT1 (NAD-dependent protein deacetylase sirtuin-1) acts on RPS6KB1 [REACH; PMID 18320031]
- SLC39A7 (Zinc transporter SLC39A7) acts on RPS6KB1 [REACH; PMID 28205653]
- TSC2 (Tuberin) acts on RPS6KB1 [REACH; PMID 12403809]
- TXNL1 (Thioredoxin-like protein 1) acts on RPS6KB1 [REACH; PMID 29163161]
- DLX4 (Homeobox protein DLX-4) induces transcription of RPS6KB1 [ExTRI; PMID 12781866, 21876130, 22139427]
- ESR1 (Estrogen receptor) induces transcription of RPS6KB1 [ExTRI, HTRIdb, PAZAR, DoRothEA confidence D; PMID 21292829, 22286763, 18414489]
- ELF1 (ETS-related transcription factor Elf-1) induces transcription of RPS6KB1 [ExTRI; PMID 15131122]
- HIF1A (Hypoxia-inducible factor 1-alpha) induces transcription of RPS6KB1 [ExTRI; PMID 19106818]
- SNAI1 (Zinc finger protein SNAI1) induces transcription of RPS6KB1 [ExTRI; PMID 18701475]
- UBTF (Nucleolar transcription factor 1) induces transcription of RPS6KB1 [ExTRI; PMID 14612424]
- YBX1 (Y-box-binding protein 1) induces transcription of RPS6KB1 [ExTRI; PMID 19036157]
- Transcription factors without a cited paper, each regulates transcription of RPS6KB1: BATF, EP300, MEF2A [ENCODE-distal]; CEBPA, FOXA1, GATA3 [PAZAR, DoRothEA confidence D]; CTCF [ENCODE-proximal, PAZAR, DoRothEA confidence D]; E2F1 [ENCODE-proximal, RegNetwork, TRED, DoRothEA confidence D]; E2F2 [RegNetwork, TRED, DoRothEA confidence D]; NRF1 [ENCODE-proximal]; SNAPC4 [ReMap, DoRothEA confidence D]
- Phosphorylation at Ser40 by MTOR [REACH; PMID 28122439]; RPS6 [REACH; PMID 28954428]; EIF4EBP1 [REACH; PMID 22210321]
- Phosphorylation at Ser53 by PRKDC [KEA; PMID 17570479]
- Phosphorylation at Thr252 by MTOR [REACH; PMID 12967624, 23273915, 26652182]; RPS6KB1 [REACH; PMID 7777579]; IGF1 [REACH; PMID 23119004]; RPS6 [REACH; PMID 7777579]; MET [REACH; PMID 28675785]
- Phosphorylation at Thr387 by PRKDC [REACH; PMID 25714019]
- Phosphorylation at Thr390 by CDK2 [KEA; PMID 17570479]
- Phosphorylation at Ser394 by GSK3B [KEA, REACH, Sparser; PMID 17570479, 28639695, 29143288]; RPS6KB1 [REACH; PMID 30855348]; EIF4EBP1 [REACH; PMID 30855348]; INS [REACH; PMID 23866690]; ELF3 [REACH; PMID 29050229]; MAPK14 [KEA; PMID 17570479]
- Phosphorylation at Thr412 by INS [REACH, Sparser; PMID 12150915, 12403809, 12537604, 16584539, 17386266, 17976640, 18237733, 18276828, 19574345, 20444419, 22842983, 23261705, 25056877, 25136826, 25813876, 25863250, 26348909, 27769066, 29496905]; RPS6 [REACH, Sparser; PMID 12537604, 15854902, 17244624, 17371596, 25423127, 28679769]; IGF1 [REACH, Sparser; PMID 19795384, 19956695, 23119004]; EIF4EBP1 [REACH; PMID 25423127, 26849807]; LEP [REACH, Sparser; PMID 19774101, 24151494]; CDK1 [Sparser; PMID 32605021]; TBK1 [Sparser; PMID 34245780]; CDK5 [REACH; PMID 30612880]; NRAS [BEL-Large-Corpus; PMID 12515720]; BDNF [REACH, Sparser; PMID 20029971]; SIRT1 [REACH; PMID 18320031]; SPP1 [Sparser; PMID 25754021]; NEK7 [REACH; PMID 25093993]; AKT1 [BEL-Large-Corpus; PMID 12183455]; EDN1 [REACH; PMID 17976640]; ACSL4 [REACH; PMID 26536660]; PIK3C2B [REACH; PMID 21946537]; DDIT4 [REACH; PMID 25056877]; GOLPH3 [REACH; PMID 28213314]; TNF [REACH; PMID 18952604]; OGT [REACH; PMID 25636967]; NDRG1 [REACH; PMID 25161886]; PHLDB1 [REACH; PMID 20587420]; PAOX [REACH; PMID 20444419]; CXCL12 [REACH; PMID 20661426]; GPAT3 [REACH; PMID 17002884]; PRKCD [REACH; PMID 21240464]; TXNL1 [REACH; PMID 29163161]; RHEB [REACH; PMID 27813490]; ROR1 [REACH; PMID 31949551]; AURKA [REACH, Sparser; PMID 30342037]; ANXA1 [REACH; PMID 30612880]; FGF7 [REACH; PMID 29709474]; CD55 [REACH, Sparser; PMID 27345368]; RNF152 [REACH; PMID 25936802]; RRAGA [REACH; PMID 25936802]; ABHD5 [REACH; PMID 33219129]; RICTOR [REACH; PMID 30068931]; TSC2 [REACH; PMID 12403809]; LIPG [Sparser; PMID 29234703]; CALB2 [Sparser; PMID 27345368]; E2F1 [Sparser; PMID 26356814]; BGLAP [Sparser; PMID 27689017]; AKT2 [REACH; PMID 23567263]
- Phosphorylation at Ser434 by CDK5 [REACH; PMID 17220300]; CDK2 [KEA; PMID 17570479]
- Phosphorylation at Ser441 by CDK1 [KEA; PMID 17570479]; MAPK8 [KEA; PMID 17570479]; GSK3B [KEA; PMID 17570479]; PDGFRA [REACH; PMID 27014871]
- Phosphorylation at Thr444 by RPS6 [REACH; PMID 18809440, 25423127]; INS [REACH; PMID 12537604, 18237733]; RPS6KB1 [REACH; PMID 25423127]; NRAS [BEL-Large-Corpus; PMID 12515720]; EIF4EBP1 [REACH; PMID 25423127]; BDNF [REACH; PMID 20029971]; SIRT1 [REACH; PMID 18320031]; SPP1 [REACH; PMID 20459645]; KRAS [BEL-Large-Corpus; PMID 12515720]; MAP2K1 [REACH; PMID 18608530]; GSK3B [KEA; PMID 17570479]; MAPK10 [KEA; PMID 17570479]
- Phosphorylation at Ser447 by RPS6 [REACH; PMID 18809440, 25423127]; INS [REACH; PMID 12537604, 18237733]; RPS6KB1 [REACH; PMID 25423127]; MAPK8 [RLIMS-P; PMID 23816567]; IL6 [BEL-Large-Corpus; PMID 12515720]; NRAS [BEL-Large-Corpus; PMID 12515720]; EIF4EBP1 [REACH; PMID 25423127]; SLC39A7 [REACH; PMID 28205653]; BDNF [REACH; PMID 20029971]; SIRT1 [REACH; PMID 18320031]; SPP1 [REACH; PMID 20459645]; APLN [REACH; PMID 15385434]; CDK2 [KEA; PMID 17570479]; MAPK10 [KEA; PMID 17570479]
- Phosphorylation at Thr470 by CDK1 [KEA; PMID 17570479]; MAPK9 [KEA; PMID 17570479]; GSK3B [KEA; PMID 17570479]